Organism: Sander lucioperca. Proteins placed by automatic annotation (unreviewed entries).

Member: hyaluronan synthase (EC 2.4.1.212). Genes: has2 (A0A8C9XE85)
  [hyaluronan](n) + UDP-N-acetyl-alpha-D-glucosamine = N-acetyl-beta-D-glucosaminyl-(1->4)-[hyaluronan](n) + UDP + H(+) [RHEA:20465]
  N-acetyl-beta-D-glucosaminyl-(1->4)-[hyaluronan](n) + UDP-alpha-D-glucuronate = [hyaluronan](n+1) + UDP + H(+) [RHEA:12528]

Pathway: hyaluronan biosynthesis (glycan biosynthesis) in Sander lucioperca.
